FMN biosynthesis in Lachnoanaerobaculum umeaense

Class: Cofactor biosynthesis. Proteins placed by automatic annotation (unreviewed entries).

Sub-pathway: FMN from riboflavin (ATP route)
Step 1 of 1: riboflavin kinase (EC 2.7.1.26); FAD synthase (EC 2.7.7.2). Genes: D4A81_08420 (A0A385Q2J3)
  riboflavin + ATP = FMN + ADP + H(+) [RHEA:14357]
  FMN + ATP + H(+) = FAD + diphosphate [RHEA:17237]
